Organism: Sinorhizobium meliloti 1021. Proteins placed by automatic annotation (unreviewed entries).

Sub-pathway: L-valine from pyruvate
Step 1 of 4: acetolactate synthase (EC 2.2.1.6). Genes: ilvI (SMc01431, Q92NR5), ilvH (SMc01430, Q92NR6)
  2 pyruvate + H(+) = (2S)-2-acetolactate + CO2 [RHEA:25249]
Step 4 of 4: branched-chain-amino-acid transaminase (EC 2.6.1.42). Genes: ilvE1 (SMc02896, Q92SX8)
  L-leucine + 2-oxoglutarate = 4-methyl-2-oxopentanoate + L-glutamate [RHEA:18321]
  L-isoleucine + 2-oxoglutarate = (S)-3-methyl-2-oxopentanoate + L-glutamate [RHEA:24801]
  L-valine + 2-oxoglutarate = 3-methyl-2-oxobutanoate + L-glutamate [RHEA:24813]

Pathway: L-valine biosynthesis (amino-acid biosynthesis) in Sinorhizobium meliloti 1021.
